Target: Ttc8
Organism: Mus musculus (translated from human by orthology)
Evidence: text mining, prediction, high-throughput screens or automatic expansion of pathway diagrams; not curated as such by hand
Identifier: Q8VD72
Protein name: Tetratricopeptide repeat protein 8

Text-mined or predicted regulation:
- Transcription factors without a cited paper, each regulates transcription of Ttc8: Cebpa, Ctcf, Egr1, Esr1, Ets1, Fos, Foxa1, Gata3, Mitf, Sox2, Stat1, Tal1, Tfap2c, Vdr [PAZAR, DoRothEA confidence D]; Ep300 [ENCODE-distal]